Organism: Halorubrum tebenquichense DSM 14210. Proteins placed by automatic annotation (unreviewed entries).

Member: coenzyme F420-0:L-glutamate ligase (EC 6.3.2.31); coenzyme F420-1:gamma-L-glutamate ligase (EC 6.3.2.34). Genes: cofE (C472_01122, M0E3Y1)
  oxidized coenzyme F420-0 + GTP + L-glutamate = oxidized coenzyme F420-1 + GDP + phosphate + H(+) [RHEA:30555]
  oxidized coenzyme F420-1 + GTP + L-glutamate = oxidized coenzyme F420-2 + GDP + phosphate + H(+) [RHEA:30523]
Member: 2-phospho-L-lactate guanylyltransferase (EC 2.7.7.68). Genes: cofC (C472_00626, M0E1Y6)
  (2S)-2-phospholactate + GTP + H(+) = (2S)-lactyl-2-diphospho-5'-guanosine + diphosphate [RHEA:63424]
Member: 2-phospho-L-lactate transferase (EC 2.7.8.28). Genes: cofD (C472_13017, M0DH14)
  (2S)-lactyl-2-diphospho-5'-guanosine + 7,8-didemethyl-8-hydroxy-5-deazariboflavin = oxidized coenzyme F420-0 + GMP + H(+) [RHEA:63444]
Other members. Genes: C472_13427 (M0DHG1)

Pathway: coenzyme F420 biosynthesis (cofactor biosynthesis) in Halorubrum tebenquichense DSM 14210.
